Pathway: Mitophagy - yeast - Uncinocarpus reesii
KEGG pathway ure04139
Organism: Uncinocarpus reesii (Eukaryotes > Fungi > Ascomycetes > Eurotiomycetes)
Derived from the reference map by orthology, which does not show that the pathway is active here.
Class: Cellular Processes > Transport and catabolism

Interactions and regulation (reference wiring, genes placed by orthology)
* Key: -> activation, -| inhibition, => induced expression, =| repressed expression, --- binding, -+- dissociation, ..> indirect effect, -/- lost interaction, ... state change.
* Sirolimus (JAN/USAN/INN) is linked to UREG_01609 [MTOR] (relation type not given)
* UREG_01609 [MTOR] -> the complex of UREG_03316 [SNRPD3] + UREG_02697 [SIN3A]
* UREG_05488 [WSC] -> UREG_05250 [PRKCA] (indirect effect)
* UREG_05250 [PRKCA] -> UREG_07496 [BCK1] (phosphorylation)
* UREG_07496 [BCK1] -> UREG_02065 [MKK1_2] (phosphorylation)
* UREG_02065 [MKK1_2] -> UREG_06906 [MAPK7] (phosphorylation)
* UREG_06918 [SLN1] -| UREG_03668 [SSK1] (indirect effect)
* UREG_03668 [SSK1] -> UREG_02872 [PBS2] (indirect effect)
* UREG_02872 [PBS2] -> UREG_04432 [P38] (phosphorylation)
* UREG_04432 [P38] -> UREG_01537 [CSNK2A]/UREG_03450 [CSNK2B]/UREG_05633 [CSNK2B] (indirect effect)
* UREG_06491 [FIS1] -> UREG_01444 [DNM1L]
* UREG_01444 [DNM1L] -> UREG_07424 [ATG11]
* the complex of UREG_03278 [MDM34] + UREG_04953 [MDM10] + UREG_07110 [MDM12] + UREG_03083 [MMM1] -> UREG_01444 [DNM1L]

Genes
* UREG_01609: phosphatidylinositol 3-kinase tor2 [K07203; EC 2.7.11.1]
* UREG_03316: small nuclear ribonucleoprotein SM D3 [K11088]
* UREG_02697: hypothetical protein [K11644]
* UREG_05302: cell division protein ftsH [K08955; EC 3.4.24.-]
* UREG_05488: hypothetical protein [K11244]
* UREG_05250: protein kinase C [K02677; EC 2.7.11.13]
* UREG_07496: BCK1 protein [K11229; EC 2.7.11.25]
* UREG_02065: MAP kinase kinase skh1/pek1 [K08294; EC 2.7.12.2]
* UREG_06906: mitogen-activated protein kinase MKC1 [K04464; EC 2.7.11.24]
* UREG_06918: hypothetical protein [K11231; EC 2.7.13.3]
* UREG_03668: hypothetical protein [K11233]
* UREG_02872: MAP kinase kinase PBS2 [K11227; EC 2.7.12.2]
* UREG_04432: mitogen-activated protein kinase sty1 [K04441; EC 2.7.11.24]
* UREG_01537: casein kinase II [K03097; EC 2.7.11.1]
* UREG_03450: casein kinase II beta subunit [K03115]
* UREG_05633: casein kinase II beta 1 subunit [K03115]
* UREG_06491: hypothetical protein [K17969]
* UREG_01444: DNM1 protein [K17065; EC 3.6.5.5]
* UREG_07424: hypothetical protein [K08330]
* UREG_03278: hypothetical protein [K17775]
* UREG_04953: hypothetical protein [K17774]
* UREG_07110: hypothetical protein [K17765]
* UREG_03083: hypothetical protein [K17764]
* UREG_03209: gamma-aminobutyric acid receptor associated protein [K08341]
* UREG_02473: similar to ULK3 protein [K08269; EC 2.7.11.1]
* UREG_04270: hypothetical protein [K19717]
* UREG_02854: hypothetical protein [K19708; EC 3.1.3.16, 3.1.3.43]
* UREG_00542: phosphatidylinositol-4-phosphate 5-kinase its3 [K00889; EC 2.7.1.68]
* UREG_06595: hypothetical protein [K18191]
* UREG_04994: DNA polymerase gamma [K02332; EC 2.7.7.7]
* UREG_07683: hypothetical protein [K17800]
* UREG_03243: hypothetical protein [K11841; EC 3.4.19.12]
